Organism: Certhia familiaris. Proteins placed by automatic annotation (unreviewed entries).

Sub-pathway: AMP from IMP
Step 2 of 2: adenylosuccinate lyase (EC 4.3.2.2). Genes: Adsl (CERFAM_R07159, A0A851SB88)
  N(6)-(1,2-dicarboxyethyl)-AMP = fumarate + AMP [RHEA:16853]
  (2S)-2-[5-amino-1-(5-phospho-beta-D-ribosyl)imidazole-4-carboxamido]succinate = 5-amino-1-(5-phospho-beta-D-ribosyl)imidazole-4-carboxamide + fumarate [RHEA:23920]

Pathway: AMP biosynthesis via de novo pathway (purine metabolism) in Certhia familiaris.
